FAD biosynthesis in Streptomyces indicus

Class: Cofactor biosynthesis. Proteins placed by automatic annotation (unreviewed entries).

Sub-pathway: FAD from FMN
Step 1 of 1: FAD synthase (EC 2.7.7.2); riboflavin kinase (EC 2.7.1.26). Genes: SAMN05421806_10236 (A0A1G8VTW8)
  FMN + ATP + H(+) = FAD + diphosphate [RHEA:17237]
  riboflavin + ATP = FMN + ADP + H(+) [RHEA:14357]
